Organism: Formosimonas limnophila. Proteins placed by automatic annotation (unreviewed entries).

Sub-pathway: (S)-dihydroorotate from bicarbonate
Step 1 of 3: carbamoyl-phosphate synthase (glutamine-hydrolyzing) (EC 6.3.5.5); glutaminase (EC 3.5.1.2). Genes: carA (GCM10009007_02630, A0A8J3CLG1)
  hydrogencarbonate + L-glutamine + 2 ATP + H2O = carbamoyl phosphate + L-glutamate + 2 ADP + phosphate + 2 H(+) [RHEA:18633]
  L-glutamine + H2O = L-glutamate + NH4(+) [RHEA:15889]
Step 1 of 3: carbamoyl-phosphate synthase (glutamine-hydrolyzing) (EC 6.3.5.5); carbamoyl-phosphate synthase (ammonia) (EC 6.3.4.16). Genes: carB (GCM10009007_02670, A0A8J3CLA2)
  hydrogencarbonate + L-glutamine + 2 ATP + H2O = carbamoyl phosphate + L-glutamate + 2 ADP + phosphate + 2 H(+) [RHEA:18633]
  hydrogencarbonate + NH4(+) + 2 ATP = carbamoyl phosphate + 2 ADP + phosphate + 2 H(+) [RHEA:18029]
Step 2 of 3: aspartate carbamoyltransferase (EC 2.1.3.2). Genes: pyrB (GCM10009007_13630, A0A8J3G013)
  carbamoyl phosphate + L-aspartate = N-carbamoyl-L-aspartate + phosphate + H(+) [RHEA:20013]
Step 3 of 3: dihydroorotase (EC 3.5.2.3). Genes: pyrC (GCM10009007_08060, A0A8J3CMP2)
  (S)-dihydroorotate + H2O = N-carbamoyl-L-aspartate + H(+) [RHEA:24296]

Sub-pathway: orotate from (S)-dihydroorotate (quinone route)
Step 1 of 1: dihydroorotate dehydrogenase (quinone) (EC 1.3.5.2). Genes: pyrD (GCM10009007_16650, A0A8J3CNI1)
  (S)-dihydroorotate + a quinone = orotate + a quinol [RHEA:30187]

Sub-pathway: UMP from orotate
Step 1 of 2: orotate phosphoribosyltransferase (EC 2.4.2.10). Genes: pyrE (GCM10009007_10940, A0A8J3CNC3)
  orotidine 5'-phosphate + diphosphate = orotate + 5-phospho-alpha-D-ribose 1-diphosphate [RHEA:10380]
Step 2 of 2: orotidine-5'-phosphate decarboxylase (EC 4.1.1.23). Genes: pyrF (GCM10009007_17100, A0A8J3CNK4)
  orotidine 5'-phosphate + H(+) = UMP + CO2 [RHEA:11596]

Pathway: UMP biosynthesis via de novo pathway (pyrimidine metabolism) in Formosimonas limnophila.
